Path2Models BMID000000140999: Benzoate degradation
Organism: Glaciecola sp. (strain 4H-3-7+YE-5)
14 reactions and 39 genes.
The model assigns no subsystems; reactions are grouped by the KEGG pathway of their KEGG reaction, so a group may be only a fragment of its pathway. Arrows are two-way because the pipeline did not curate directions.

- H2O + crotonoyl-CoA(4-) <=> (S)-3-hydroxybutanoyl-CoA(4-) in the intracellular. (S)-3-Hydroxybutanoyl-CoA hydro-lyase (EC 4.2.1.-, 4.2.1.116, 4.2.1.17, 4.2.1.55), encoded by Glaag_0658 or Glaag_2668 or Glaag_3024 or Glaag_4107 or MetaCyc_GH3Q_383_MONOMER or MetaCyc_GH3Q_416_MONOMER or MetaCyc_GH3Q_680_MONOMER or MetaCyc_GH3Q_1440_MONOMER or MetaCyc_GH3Q_1515_MONOMER or MetaCyc_GH3Q_1596_MONOMER or MetaCyc_GH3Q_3088_MONOMER or MetaCyc_GH3Q_3536_MONOMER or MetaCyc_GH3Q_3871_MONOMER or MetaCyc_GH3Q_3966_MONOMER or MetaCyc_GH3Q_4020_MONOMER.
- H(+) + acetoacetyl-CoA(4-) + NADPH <=> (S)-3-hydroxybutanoyl-CoA(4-) + NADP(+) in the intracellular. (S)-3-Hydroxybutanoyl-CoA:NADP+ oxidoreductase (EC 1.1.1.157, 1.1.1.35), encoded by Glaag_0392 or Glaag_2469 or Glaag_2027 or Glaag_2668 or Glaag_3897 or Glaag_4107.
- CoA + acetoacetyl-CoA(4-) <=> 2 acetyl-CoA(4-) in the intracellular. Acetyl-CoA:acetyl-CoA C-acetyltransferase (EC 2.3.1.16, 2.3.1.9), encoded by Glaag_1403 or Glaag_2028 or Glaag_3896.
- CoA + 3-oxoadipyl-CoA(5-) <=> acetyl-CoA(4-) + succinyl-CoA(5-) in the intracellular. Succinyl-CoA:acetyl-CoA C-acyltransferase (EC 2.3.1.-, 2.3.1.16, 2.3.1.174), encoded by Glaag_0393 or Glaag_2669 or Glaag_4106.
- H(+) + NADH(2-) + acetyl-CoA(4-) <=> CoA + acetaldehyde + NAD(+) in the intracellular. acetaldehyde:NAD+ oxidoreductase (CoA-acetylating) (EC 1.2.1.10), encoded by MetaCyc_GH3Q_1569_MONOMER or MetaCyc_GH3Q_1718_MONOMER or MetaCyc_GH3Q_1912_MONOMER or MetaCyc_GH3Q_1950_MONOMER or MetaCyc_GH3Q_2076_MONOMER or MetaCyc_GH3Q_3905_MONOMER or MetaCyc_GH3Q_4234_MONOMER.
- H(+) + NADH(2-) + benzene + dioxygen <=> cis-1,2-dihydrobenzene-1,2-diol + NAD(+) in the intracellular. benzene,NADH:oxygene 1,2-oxidoreductase (EC 1.14.12.3), encoded by Glaag_0387 or Glaag_2451.
- 2-Hydroxymuconate semialdehyde + H2O + NAD(+) <=> H(+) + NADH(2-) + (3E)-2-oxohex-3-enedioate in the intracellular. 2-Hydroxymuconate semialdehyde:NAD+ 6-oxidoreductase (EC 1.2.1.-, 1.2.1.32, 1.2.1.85), encoded by MetaCyc_GH3Q_1718_MONOMER.
- H(+) + (3E)-2-oxohex-3-enedioate <=> CO(2) + 2-Hydroxy-2,4-pentadienoate in the intracellular. 4-Oxalocrotonate carboxy-lyase (EC 4.1.1.77), no gene assigned.
- H(+) + 2-(carboxylatomethyl)-5-oxo-2,5-dihydro-2-furoate(2-) <=> CO(2) + 5-oxo-4,5-dihydro-2-furylacetate in the intracellular. 4-Carboxymuconolactone carboxy-lyase (EC 4.1.1.44), encoded by MetaCyc_GH3Q_377_MONOMER or MetaCyc_GH3Q_1586_MONOMER or MetaCyc_GH3Q_3993_MONOMER.
- H2O + 5-oxo-4,5-dihydro-2-furylacetate <=> H(+) + 3-oxoadipate in the intracellular. 4-carboxymethylbut-3-en-4-olide enol-lactonohydrolase (EC 3.1.1.24), no gene assigned.
- 2 H(+) + cis,cis-muconate <=> catechol + dioxygen in the intracellular. Catechol:oxygen 1,2-oxidoreductase(decyclizing) (EC 1.13.11.1), encoded by Glaag_2383.
- 2 H(+) + 3-carboxy-cis,cis-muconate(3-) <=> 3,4-dihydroxybenzoate + dioxygen in the intracellular. Protocatechuate:oxygen 3,4-oxidoreductase (decyclizing) (EC 1.13.11.3), no gene assigned.
- 2 H(+) + maleylacetate <=> dioxygen + benzene-1,2,4-triol in the intracellular. Benzene-1,2,4-triol:oxygen 1,2-oxidoreductase (decyclizing) (EC 1.13.11.37), encoded by MetaCyc_GH3Q_2439_MONOMER.
- H(+) + 3-carboxy-cis,cis-muconate(3-) <=> 2-(carboxylatomethyl)-5-oxo-2,5-dihydro-2-furoate(2-) in the intracellular. 2-Carboxy-2,5-dihydro-5-oxofuran-2-acetate lyase (decyclizing) (EC 5.5.1.2), no gene assigned.

Genes: Glaag_0658, Glaag_2668, Glaag_3024, Glaag_4107, MetaCyc_GH3Q_383_MONOMER, MetaCyc_GH3Q_416_MONOMER, MetaCyc_GH3Q_680_MONOMER, MetaCyc_GH3Q_1440_MONOMER, MetaCyc_GH3Q_1515_MONOMER, MetaCyc_GH3Q_1596_MONOMER, MetaCyc_GH3Q_3088_MONOMER, MetaCyc_GH3Q_3536_MONOMER, MetaCyc_GH3Q_3871_MONOMER, MetaCyc_GH3Q_3966_MONOMER, MetaCyc_GH3Q_4020_MONOMER, Glaag_1403, Glaag_2028, Glaag_3896, Glaag_0387, Glaag_2451, Glaag_0392, Glaag_2469, Glaag_2027, Glaag_3897, Glaag_0393, Glaag_2669, Glaag_4106, Glaag_2383, MetaCyc_GH3Q_2439_MONOMER, MetaCyc_GH3Q_1569_MONOMER, MetaCyc_GH3Q_1718_MONOMER, MetaCyc_GH3Q_1912_MONOMER, MetaCyc_GH3Q_1950_MONOMER, MetaCyc_GH3Q_2076_MONOMER, MetaCyc_GH3Q_3905_MONOMER, MetaCyc_GH3Q_4234_MONOMER, MetaCyc_GH3Q_377_MONOMER, MetaCyc_GH3Q_1586_MONOMER, MetaCyc_GH3Q_3993_MONOMER